phosphatidylethanolamine biosynthesis II

Organism: Chlamydomonas reinhardtii
Source: ChlamyCyc 9.0 (computationally predicted pathway/genome database)

Steps:
1. H+ + L-serine => ethanolamine + CO2 (EC 4.1.1; RXN-5641)
   no enzyme is linked to this step in the database
2. ethanolamine + ATP => H+ + O-phosphoethanolamine + ADP (EC 2.7.1.82; ETHANOLAMINE-KINASE-RXN)
   enzyme: ethanolamine kinase, encoded by Cre06.g291600; evidence: computational
3. H+ + O-phosphoethanolamine + CTP => CDP-ethanolamine + diphosphate (EC 2.7.7.14; 2.7.7.14-RXN)
   enzyme: ethanolamine-phosphate cytidylyltransferase, encoded by Cre12.g539000; evidence: computational
4. a 1,2-diacyl-sn-glycerol + CDP-ethanolamine => an L-1-phosphatidylethanolamine + CMP + H+ (EC 2.7.8.1; ETHANOLAMINEPHOSPHOTRANSFERASE-RXN)
   enzyme: 1,2-diacyl-sn-glycerol ethanolaminephosphotransferase, encoded by EPT1 (CHLREDRAFT_79396); evidence: curator inference, PMID 19409111
   enzyme: 1,2-diacyl-sn-glycerol ethanolaminephosphotransferase, encoded by Cre12.g538450; evidence: computational

Genes (4): Cre06.g291600, Cre12.g539000, CHLRE_12g538450v5, Cre12.g538450

Identifier: PWY4FS-6
Synonyms: Kennedy pathway
Pathway class: Phosphatidylethanolamine Biosynthesis
Evidence: author statement, experimental
References: PMID 15147238, 15701786

Summary:
Summary from MetaCyc:

Phospholipids are the major structural components of biological membranes in plants, animals, and yeasts. In plants, phospholipids predominate extra-chloroplast membranes including the plasma membrane, mitochondria membrane, endoplasmic reticulum, and microsomal membrane, with phosphatidylcholine and phosphatidylethanolamine being the major constituents. Phospholipids are mostly synthesized in the endoplasmic reticulum membrane. Once synthesized, they are transported to other phospholipid containing membranes.

At least three different pathways contribute to the biosynthesis of an L-1-phosphatidylethanolamine in plants: The decarboxylation pathway (phosphatidylserine and phosphatidylethanolamine biosynthesis I), the O-phosphoethanolamine transfer pathway (phosphatidylethanolamine biosynthesis II), and the base (head group) exchange pathway (phosphatidylethanolamine biosynthesis III). The phosphoethanolamine transfer pathway (this one) is believed to be the major pathway in plants.
